MapMan bin: External stimuli response > virus > tobamovirus multiplication > replication host factor (TOM1)
Species: Citrus clementina
Database: MapMan bin assignment (PLAZA 5.0)
Identifier: 26.11.2.1
Parent bin: External stimuli response > virus > tobamovirus multiplication

Genes assigned to this bin (3):
- LOC18047928 (tobamovirus multiplication protein 3)
- Ciclev10030018m.g
- LOC18052384 (tobamovirus multiplication protein 1)
